Chorismate biosynthesis in Glycomyces buryatensis

Class: Metabolic intermediate biosynthesis. Proteins placed by automatic annotation (unreviewed entries).

Sub-pathway: chorismate from D-erythrose 4-phosphate and phosphoenolpyruvate
Step 1 of 7: 3-deoxy-7-phosphoheptulonate synthase (EC 2.5.1.54). Genes: FAB82_26585 (A0A4S8PSW0), FAB82_18025 (A0A4S8Q9T6)
  D-erythrose 4-phosphate + phosphoenolpyruvate + H2O = 7-phospho-2-dehydro-3-deoxy-D-arabino-heptonate + phosphate [RHEA:14717]
Step 2 of 7: 3-dehydroquinate synthase (EC 4.2.3.4); shikimate kinase (EC 2.7.1.71). Genes: aroB (FAB82_18645, A0A4S8Q2X9)
  7-phospho-2-dehydro-3-deoxy-D-arabino-heptonate = 3-dehydroquinate + phosphate [RHEA:21968]
  shikimate + ATP = 3-phosphoshikimate + ADP + H(+) [RHEA:13121]
Step 3 of 7: 3-dehydroquinate dehydratase (EC 4.2.1.10). Genes: aroQ (FAB82_18640, A0A4S8Q2Q6)
  3-dehydroquinate = 3-dehydroshikimate + H2O [RHEA:21096]
Step 4 of 7: shikimate dehydrogenase (NADP(+)) (EC 1.1.1.25). Genes: aroE (FAB82_21535, A0A4S8Q6K2)
  shikimate + NADP(+) = 3-dehydroshikimate + NADPH + H(+) [RHEA:17737]
Step 6 of 7: 3-phosphoshikimate 1-carboxyvinyltransferase (EC 2.5.1.19). Genes: aroA (FAB82_02055, A0A4S8QJ34)
  3-phosphoshikimate + phosphoenolpyruvate = 5-O-(1-carboxyvinyl)-3-phosphoshikimate + phosphate [RHEA:21256]
Step 7 of 7: chorismate synthase (EC 4.2.3.5). Genes: aroC (FAB82_18650, A0A4S8QBP2)
  5-O-(1-carboxyvinyl)-3-phosphoshikimate = chorismate + phosphate [RHEA:21020]
